Propanoate degradation in Mycolicibacterium brisbanense

Class: Organic acid metabolism. Proteins placed by automatic annotation (unreviewed entries).

Member: aconitate hydratase (EC 4.2.1.3); 2-methylisocitrate dehydratase (EC 4.2.1.99). Genes: RMCB_6266 (A0A100W5U3)
  citrate = D-threo-isocitrate [RHEA:10336]
  (2S,3R)-3-hydroxybutane-1,2,3-tricarboxylate = 2-methyl-cis-aconitate + H2O [RHEA:17941]
Member: methylisocitrate lyase (EC 4.1.3.30). Genes: RMCB_3686 (A0A100W0V9)
  (2S,3R)-3-hydroxybutane-1,2,3-tricarboxylate = pyruvate + succinate [RHEA:16809]
Member: 2-methylisocitrate dehydratase (EC 4.2.1.99). Genes: leuC (RMCB_5368, A0A100W435)
  (2S,3R)-3-hydroxybutane-1,2,3-tricarboxylate = 2-methyl-cis-aconitate + H2O [RHEA:17941]
